# Sulfur metabolism - Xanthomonas citri subsp. citri 306
KEGG pathway xac00920
Organism: Xanthomonas citri subsp. citri 306 (Prokaryotes > Bacteria > other Gammaproteobacteria > Xanthomonas)
The steps and any description are KEGG's general ones. This genome's genes are matched to them by orthology.
Class: Metabolism > Energy metabolism

Sulfur is an essential element for life and the metabolism of organic sulfur compounds plays an important role in the global sulfur cycle. Sulfur occurs in various oxidation states ranging from +6 in sulfate to -2 in sulfide (H2S). Sulfate reduction can occur in both an energy consuming assimilatory pathway and an energy producing dissimilatory pathway. The assimilatory pathway, which is found in a wide range of organisms, produces reduced sulfur compounds for the biosynthesis of S-containing amino acids and does not lead to direct excretion of sulfide. In the dissimilatory pathway, which is restricted to obligatory anaerobic bacterial and archaeal lineages, sulfate (or sulfur) is the terminal electron acceptor of the respiratory chain producing large quantities of inorganic sulfide. Both pathways start from the activation of sulfate by reaction with ATP to form adenylyl sulfate (APS). In the assimilatory pathway APS is converted to 3'-phosphoadenylyl sulfate (PAPS) and then reduced to sulfite, and sulfite is further reduced to sulfide by the assimilatory sulfite reductase. In the dissimilatory pathway APS is directly reduced to sulfite, and sulfite is further reduced to sulfide by the dissimilatory sulfite reductase. The capacity for oxidation of sulfur is quite widespread among bacteria and archaea, comprising phototrophs and chemolithoautotrophs. The SOX (sulfur-oxidation) system is a well-known sulfur oxidation pathway and is found in both photosynthetic and non-photosynthetic sulfur-oxidizing bacteria. Green sulfur bacteria and purple sulfur bacteria carry out anoxygenic photosynthesis with reduced sulfur compounds such as sulfide and elemental sulfur, as well as thiosulfate (in some species with the SOX system), as the electron donor for photoautotrophic growth. In some chemolithoautotrophic sulfur oxidizers (such as Thiobacillus denitrificans), it has been suggested that dissimilatory sulfur reduction enzymes operate in the reverse direction, forming a sulfur oxidation pathway from sulfite to APS and then to sulfate.

## Assimilatory sulfate reduction, sulfate => H2S (module M00176, complete in this genome)
Step 1: Sulfate <=> Adenylyl sulfate. ATP + Sulfate <=> Diphosphate + Adenylyl sulfate (R00529, EC 2.7.7.4). Catalysed by bifunctional enzyme CysN/CysC: nodQ (XAC3328); sulfate adenylyltransferase subunit 2: cysD (XAC3329).
Step 2: Adenylyl sulfate => 3'-Phosphoadenylyl sulfate. ATP + Adenylyl sulfate <=> ADP + 3'-Phosphoadenylyl sulfate (R00509, EC 2.7.1.25). Catalysed by bifunctional enzyme CysN/CysC: nodQ.
Step 3: 3'-Phosphoadenylyl sulfate => Sulfite. Thioredoxin + 3'-Phosphoadenylyl sulfate <=> Thioredoxin disulfide + Sulfite + Adenosine 3',5'-bisphosphate (R02021, EC 1.8.4.8). Catalysed by phosphoadenosine phosphosulfate reductase: cysH (XAC3332).
Step 4: Sulfite <=> Hydrogen sulfide. Hydrogen sulfide + 3 NADP+ + 3 H2O <=> Sulfite + 3 NADPH + 3 H+ (R00858, EC 1.8.1.2). Catalysed by sulfite reductase (NADPH) flavoprotein alpha-component: XAC2948, cysJ (XAC3330), piuB (XAC4036); sulfite reductase (NADPH) hemoprotein beta-component: cysI (XAC3331).

## Further reactions
3-(Methylthio)propanoyl-CoA => 3-(Methylthio)acryloyl-CoA. 3-(Methylthio)propanoyl-CoA + Acceptor <=> 3-(Methylthio)acryloyl-CoA + Reduced acceptor (R11130, EC 1.3.99.41). Catalysed by 3-(methylsulfanyl)propanoyl-CoA dehydrogenase: XAC2563.
O-Acetyl-L-serine + Hydrogen sulfide => L-Cysteine. O-Acetyl-L-serine + Hydrogen sulfide <=> L-Cysteine + Acetate (R00897, EC 2.5.1.47). Catalysed by cysteine synthase: cysK (XAC3341), cysM (XAC3628).
3'-Phosphoadenylyl sulfate => Adenylyl sulfate. 3'-Phosphoadenylyl sulfate + H2O <=> Adenylyl sulfate + Orthophosphate (R00508, EC 3.1.3.7). Catalysed by 3'(2'), 5'-bisphosphate nucleotidase: cysQ (XAC3066).
O-Succinyl-L-homoserine + Hydrogen sulfide => Succinate + L-Homocysteine. O-Succinyl-L-homoserine + Hydrogen sulfide <=> L-Homocysteine + Succinate (R01288, EC 2.5.1.48). Catalysed by cystathionine gamma-synthase: metB (XAC3039).
Thiosulfate => Sulfite. Thiosulfate + Cyanide ion <=> Sulfite + Thiocyanate (R01931, EC 2.8.1.1). Catalysed by thiosulfate/3-mercaptopyruvate sulfurtransferase: sseA (XAC1587).
L-Homoserine => O-Succinyl-L-homoserine. Succinyl-CoA + L-Homoserine <=> CoA + O-Succinyl-L-homoserine (R01777, EC 2.3.1.46). Catalysed by homoserine O-acetyltransferase/O-succinyltransferase: met (XAC2332), metA (XAC3040).
Alkanesulfonate => Sulfite. Alkanesulfonate + Reduced FMN + Oxygen <=> Aldehyde + FMN + Sulfite + H2O (R07210, EC 1.14.14.5). Catalysed by FMN reductase: sflA (XAC0334), slfA (XAC0851); alkanesulfonate monooxygenase: ssuD (XAC0850).
Methanesulfonic acid => Sulfite. Methanesulfonic acid + Reduced FMN + Oxygen <=> FMN + Sulfite + H2O + Formaldehyde (R10206, EC 1.14.14.34, 1.14.14.5). Catalysed by FMN reductase: sflA, slfA; alkanesulfonate monooxygenase: ssuD.

## Other genes on the map
sbp (XAC1017): ABC transporter sulfate binding protein [K23163]
cysU (XAC1018): ABC transporter sulfate permease [K02046]
cysW (XAC1019): ABC transporter sulfate permease [K02047]
cysA (XAC1020): sulfate ABC transporter ATP-binding protein [K02045; EC 7.3.2.3]
ssuA (XAC0849): sulfonate binding protein [K15553]
ssuA (XAC3198): nitrate transport protein [K15553]
XAC0829: ABC transporter substrate binding protein [K15553]
ssuC (XAC3197): ABC transporter permease [K15554]
ssuC (XAC0848): ABC transporter permease [K15554]
nrtB (XAC0827): permease [K15554]
ssuB (XAC3196): ABC transporter ATP-binding subunit [K15555; EC 7.6.2.14]
ssuB (XAC0847): ABC transporter ATP-binding protein [K15555; EC 7.6.2.14]
nrtCD (XAC0828): ABC transporter ATP-binding component [K15555; EC 7.6.2.14]

## Compounds on the reference map, across all species
Acetate; Succinate; 3'-Phosphoadenylyl sulfate; Adenosine 3',5'-bisphosphate; Sulfate; L-Serine; L-Methionine; Acetaldehyde; Sulfur; Sulfite; L-Cysteine; L-Homocysteine; Adenylyl sulfate; Taurine; L-Homoserine; Hydrogen sulfide; Thiosulfate; Methanethiol; Acrylic acid; Dimethyl sulfide; Propenoyl-CoA; O-Acetyl-L-serine; 3-Hydroxypropanoate; O-Succinyl-L-homoserine; 4-Methylthio-2-oxobutanoic acid; Trithionate; Tetrathionate; S-Methyl-L-methionine; 2-(Methylthio)ethanesulfonate; S,S-Dimethyl-beta-propiothetin; 3-(Methylthio)propanoate; Dimethyl sulfone; Dimethyl sulfoxide; Methanesulfonic acid; Alkanesulfonate; S-Sulfanylglutathione; Polysulfide; 3-(Methylthio)propanoyl-CoA; 3-(Methylthio)acryloyl-CoA; (2R)-2-Hydroxy-4-(methylsulfanyl)butanoate; (2R)-4-(Dimethylsulfaniumyl)-2-hydroxybutanoate; Protein-trisulfide; 3-Aminopropyl(dimethyl)sulfanium; 3-Dimethylsulfoniopropionaldehyde

## Modules complete in this genome
Assimilatory sulfate reduction, sulfate => H2S (M00176)

## Related pathways
Glycine, serine and threonine metabolism; Cysteine and methionine metabolism; Propanoate metabolism; Methane metabolism; Other carbon fixation pathways
